Organism: Kribbella italica. Proteins placed by automatic annotation (unreviewed entries).

Sub-pathway: chorismate from D-erythrose 4-phosphate and phosphoenolpyruvate
Step 1 of 7: 3-deoxy-7-phosphoheptulonate synthase (EC 2.5.1.54). Genes: HDA39_000979 (A0A7W9J2N5), HDA39_000732 (A0A7W9J326)
  D-erythrose 4-phosphate + phosphoenolpyruvate + H2O = 7-phospho-2-dehydro-3-deoxy-D-arabino-heptonate + phosphate [RHEA:14717]
Step 2 of 7: 3-dehydroquinate synthase (EC 4.2.3.4). Genes: aroB (HDA39_002834, A0A7W9MUE2)
  7-phospho-2-dehydro-3-deoxy-D-arabino-heptonate = 3-dehydroquinate + phosphate [RHEA:21968]
Step 3 of 7: 3-dehydroquinate dehydratase (EC 4.2.1.10). Genes: aroQ (HDA39_002831, A0A7W9J6M8)
  3-dehydroquinate = 3-dehydroshikimate + H2O [RHEA:21096]
Step 5 of 7: shikimate kinase (EC 2.7.1.71). Genes: aroK (HDA39_002835, A0A7W9MTS7)
  shikimate + ATP = 3-phosphoshikimate + ADP + H(+) [RHEA:13121]
Step 6 of 7: 3-phosphoshikimate 1-carboxyvinyltransferase (EC 2.5.1.19). Genes: aroA (HDA39_003776, A0A7W9J8F8)
  3-phosphoshikimate + phosphoenolpyruvate = 5-O-(1-carboxyvinyl)-3-phosphoshikimate + phosphate [RHEA:21256]
Step 7 of 7: chorismate synthase (EC 4.2.3.5). Genes: aroC (HDA39_002836, A0A7W9MUC9)
  5-O-(1-carboxyvinyl)-3-phosphoshikimate = chorismate + phosphate [RHEA:21020]

Pathway: chorismate biosynthesis (metabolic intermediate biosynthesis) in Kribbella italica.
